One subsystem of AGORA2 Serratia marcescens subsp marcescens Db11, a genome-scale metabolic model of Serratia marcescens subsp marcescens Db11, version 2.01: 233 reactions and 38 genes (part 1 of 2).

1. 14-methyl-hexa-decanoyl-ACP[acyl-carrier-protein] transferase, EC 2.3.1.180
   14-methyl-hexa-decanoyl-ACP + Coenzyme A <-> acyl carrier protein + fa12coa,Anteiso-C17:0 CoA Anteisoheptadecanoyl-CoA  (cytosol)
   Genes: g.245248.CDS.2966 or g.245248.CDS.1670

2. 2-methylbutanoyl-CoA[acyl-carrier-protein] transferase, EC 2.3.1.180
   2-methylbutanoyl-CoA(4-) + acyl carrier protein <-> 2-methylbutanoyl-ACP,2-methylbutyryl-ACP + Coenzyme A  (cytosol)
   Genes: g.245248.CDS.1670 or g.245248.CDS.2966

3. 12-methyl-tetra-decanoyl-ACP[acyl-carrier-protein] transferase, EC 2.3.1.180
   12-methyl-tetra-decanoyl-ACP + Coenzyme A <-> acyl carrier protein + fa4coa,Anteiso-C15:0 CoA Anteisopentadecanoyl-CoA  (cytosol)
   Genes: g.245248.CDS.1670 or g.245248.CDS.2966

4. 2-methylpropionyl-CoA[acyl-carrier-protein] transferase, EC 2.3.1.180
   acyl carrier protein + isobutyryl-CoA(4-) <-> 2-methylpropionyl-ACP,isobutyryl-ACP + Coenzyme A  (cytosol)
   Genes: g.245248.CDS.2966 or g.245248.CDS.1670

5. 14-methyl-pentadecanoyl-ACP[acyl-carrier-protein] transferase, EC 2.3.1.180
   14-methyl-pentadecanoyl-ACP + Coenzyme A <-> acyl carrier protein + fa6coa,Iso-C16:0 CoA Isohexadecanoyl-CoA  (cytosol)
   Genes: g.245248.CDS.2966 or g.245248.CDS.1670

6. 15-methyl-hexa-decanoyl-ACP[acyl-carrier-protein] transferase, EC 2.3.1.180
   15-methyl-hexa-decanoyl-ACP + Coenzyme A <-> acyl carrier protein + fa11coa, Iso-C17:0 CoA Isoheptadecanoyl-CoA  (cytosol)
   Genes: g.245248.CDS.2966 or g.245248.CDS.1670

7. 13-methyl-tetra-decanoyl-ACP[acyl-carrier-protein] transferase, EC 2.3.1.180
   13-methyl-tetra-decanoyl-ACP + Coenzyme A <-> acyl carrier protein + fa3coa,Iso-C15:0 CoA Isopentadecanoyl-CoA  (cytosol)
   Genes: g.245248.CDS.2966 or g.245248.CDS.1670

8. 12-methyl-tridecanoyl-ACP[acyl-carrier-protein] transferase, EC 2.3.1.180
   12-methyl-tridecanoyl-ACP + Coenzyme A <-> acyl carrier protein + fa1coa,Iso-C14:0 CoA Isotetradecanoyl-CoA  (cytosol)
   Genes: g.245248.CDS.2966 or g.245248.CDS.1670

9. 3-methylbutanoyl-CoA[acyl-carrier-protein] transferase, EC 2.3.1.180
   acyl carrier protein + Isovaleryl-CoA <-> 3-methylbutanoyl-ACP,isovaleryl-ACP + Coenzyme A  (cytosol)
   Genes: g.245248.CDS.1670 or g.245248.CDS.2966

10. hexadecanoyl-ACP[acyl-carrier-protein] transferase, EC 2.3.1.180
   Coenzyme A + Palmitoyl-ACP (n-C16:0ACP) <-> acyl carrier protein + Palmitoyl-CoA (n-C16:0CoA)  (cytosol)
   Genes: g.245248.CDS.1670 or g.245248.CDS.2966

11. stearyl-ACP[acyl-carrier-protein] transferase, EC 2.3.1.180
   Coenzyme A + Octadecanoyl-ACP (n-C18:0ACP) <-> acyl carrier protein + Stearoyl-CoA (n-C18:0CoA)  (cytosol)
   Genes: g.245248.CDS.1670 or g.245248.CDS.2966

12. tetradecanoyl-ACP[acyl-carrier-protein] transferase, EC 2.3.1.180
   Coenzyme A + Myristoyl-ACP (n-C14:0ACP) <-> acyl carrier protein + Tetradecanoyl-CoA (n-C14:0CoA)  (cytosol)
   Genes: g.245248.CDS.2966 or g.245248.CDS.1670

13. myristoyl-1-acylglycerol-3-phosphate O-acyltransferase, EC 2.3.1.51
   1-tetradecanoyl-sn-glycerol 3-phosphate + Tetradecanoyl-CoA (n-C14:0CoA) -> Coenzyme A + 1,2-ditetradecanoyl-sn-glycerol 3-phosphate  (cytosol)
   Genes: g.245248.CDS.4345 or g.245248.CDS.3729

14. CDP-diacylglycerol synthetase (n-C14:0), EC 2.7.7.41
   CTP + proton + 1,2-ditetradecanoyl-sn-glycerol 3-phosphate -> CDP-1,2-ditetradecanoylglycerol + Diphosphate  (cytosol)
   Genes: g.245248.CDS.3470

15. CDP-Diacylglycerol pyrophostatase (n-C14:0), EC 3.6.1.26
   CDP-1,2-ditetradecanoylglycerol + Water -> CMP + 2 proton + 1,2-ditetradecanoyl-sn-glycerol 3-phosphate  (cytosol)
   Genes: g.245248.CDS.3427 or g.245248.CDS.3160 or g.245248.CDS.127

16. Phospholipase A1 (phosphatidate, n-C14:0), EC 3.1.1.32
   Water + 1,2-ditetradecanoyl-sn-glycerol 3-phosphate -> 2-tetradecanoyl-sn-glycerol 3-phosphate + tetradecanoate (n-C14:0)  (cytosol)
   Genes: g.245248.CDS.4078

17. Lysophospholipase L2 (2-acylglycerophosphotidate, n-C14:0), EC 3.1.1.5
   2-tetradecanoyl-sn-glycerol 3-phosphate + Water -> Glycerol 3-phosphate + 2 proton + tetradecanoate (n-C14:0)  (cytosol)
   Genes: g.245248.CDS.878 or (g.245248.CDS.4155 or g.245248.CDS.4008)

18. glycerol-3-phosphate acyltransferase (C12:0), EC 2.3.1.15
   Dodecanoyl-ACP (n-C12:0ACP) + Glycerol 3-phosphate -> 1-acyl-sn-glycerol 3-phosphate(2-) + acyl carrier protein  (cytosol)
   Genes: g.245248.CDS.3979 or (g.245248.CDS.1690 and g.245248.CDS.3273)

19. 1-tetradecanoyl-sn-glycerol 3-phosphate O-acyltransferase (n-C12:0), EC 2.3.1.51
   1-acyl-sn-glycerol 3-phosphate(2-) + Dodecanoyl-ACP (n-C12:0ACP) -> acyl carrier protein + 1,2-didodecanoyl-sn-glycerol 3-phosphate  (cytosol)
   Genes: g.245248.CDS.3729 or g.245248.CDS.4345

20. CDP-diacylglycerol synthetase (n-C12:0), EC 2.7.7.41
   CTP + proton + 1,2-didodecanoyl-sn-glycerol 3-phosphate -> CDP-1,2-didodecanoylglycerol + Diphosphate  (cytosol)
   Genes: g.245248.CDS.3470

21. CDP-Diacylglycerol pyrophostatase (n-C12:0), EC 3.6.1.26
   CDP-1,2-didodecanoylglycerol + Water -> CMP + 2 proton + 1,2-didodecanoyl-sn-glycerol 3-phosphate  (cytosol)
   Genes: g.245248.CDS.3427 or g.245248.CDS.3160 or g.245248.CDS.127

22. Phospholipase A1 (phosphatidate, n-C12:0), EC 3.1.1.32
   Water + 1,2-didodecanoyl-sn-glycerol 3-phosphate -> 2-dodecanoyl-sn-glycerol 3-phosphate + laurate  (cytosol)
   Genes: g.245248.CDS.4078

23. Lysophospholipase L2 (2-acylglycerophosphotidate, n-C12:0), EC 3.1.1.5
   2-dodecanoyl-sn-glycerol 3-phosphate + Water -> laurate + Glycerol 3-phosphate + 2 proton  (cytosol)
   Genes: g.245248.CDS.878 or (g.245248.CDS.4008 or g.245248.CDS.4155)

24. glycerol-3-phosphate acyltransferase (C14:0), EC 2.3.1.15
   Glycerol 3-phosphate + Myristoyl-ACP (n-C14:0ACP) -> 1-tetradecanoyl-sn-glycerol 3-phosphate + acyl carrier protein  (cytosol)
   Genes: g.245248.CDS.3979 or (g.245248.CDS.3273 and g.245248.CDS.1690)

25. 1-tetradecanoyl-sn-glycerol 3-phosphate O-acyltransferase (n-C14:0), EC 2.3.1.51
   1-tetradecanoyl-sn-glycerol 3-phosphate + Myristoyl-ACP (n-C14:0ACP) -> acyl carrier protein + 1,2-ditetradecanoyl-sn-glycerol 3-phosphate  (cytosol)
   Genes: g.245248.CDS.4345 or g.245248.CDS.3729

26. Phospholipase A2 (phosphatidate, n-C14:0), EC 3.1.1.4
   Water + 1,2-ditetradecanoyl-sn-glycerol 3-phosphate -> 1-tetradecanoyl-sn-glycerol 3-phosphate + proton + tetradecanoate (n-C14:0)  (cytosol)
   Genes: g.245248.CDS.4078

27. Lysophospholipase L1 (2-acylglycerophosphotidate, n-C14:0), EC 3.1.1.5
   1-tetradecanoyl-sn-glycerol 3-phosphate + Water -> Glycerol 3-phosphate + proton + tetradecanoate (n-C14:0)  (cytosol)
   Genes: g.245248.CDS.878 or (g.245248.CDS.4155 or g.245248.CDS.4008)

28. glycerol-3-phosphate acyltransferase (C14:1), EC 2.3.1.15
   Glycerol 3-phosphate + cis-tetradec-7-enoyl-[acyl-carrier protein] (n-C14:1) -> 1-tetradec-7-enoyl-sn-glycerol 3-phosphate + acyl carrier protein  (cytosol)
   Genes: g.245248.CDS.3979 or (g.245248.CDS.1690 and g.245248.CDS.3273)

29. 1-tetradec-7-enoyl-sn-glycerol 3-phosphate O-acyltransferase (n-C14:1), EC 2.3.1.51
   1-tetradec-7-enoyl-sn-glycerol 3-phosphate + cis-tetradec-7-enoyl-[acyl-carrier protein] (n-C14:1) -> acyl carrier protein + 1,2-ditetradec-7-enoyl-sn-glycerol 3-phosphate  (cytosol)
   Genes: g.245248.CDS.3729 or g.245248.CDS.4345

30. CDP-diacylglycerol synthetase (n-C14:1), EC 2.7.7.41
   CTP + proton + 1,2-ditetradec-7-enoyl-sn-glycerol 3-phosphate -> CDP-1,2-ditetradec-7-enoylglycerol + Diphosphate  (cytosol)
   Genes: g.245248.CDS.3470

31. CDP-Diacylglycerol pyrophostatase (n-C14:1), EC 3.6.1.26
   CDP-1,2-ditetradec-7-enoylglycerol + Water -> CMP + 2 proton + 1,2-ditetradec-7-enoyl-sn-glycerol 3-phosphate  (cytosol)
   Genes: g.245248.CDS.3427 or g.245248.CDS.127 or g.245248.CDS.3160

32. Phospholipase A1 (phosphatidate, n-C14:1), EC 3.1.1.32
   Water + 1,2-ditetradec-7-enoyl-sn-glycerol 3-phosphate -> 2-tetradec-7-enoyl-sn-glycerol 3-phosphate + tetradecenoate (n-C14:1)  (cytosol)
   Genes: g.245248.CDS.4078

33. Lysophospholipase L2 (2-acylglycerophosphotidate, n-C14:1), EC 3.1.1.5
   2-tetradec-7-enoyl-sn-glycerol 3-phosphate + Water -> Glycerol 3-phosphate + 2 proton + tetradecenoate (n-C14:1)  (cytosol)
   Genes: g.245248.CDS.878 or (g.245248.CDS.4008 or g.245248.CDS.4155)

34. glycerol-3-phosphate acyltransferase (C16:0), EC 2.3.1.15
   Glycerol 3-phosphate + Palmitoyl-ACP (n-C16:0ACP) -> 1-hexadecanoyl-sn-glycerol 3-phosphate + acyl carrier protein  (cytosol)
   Genes: g.245248.CDS.3979 or (g.245248.CDS.3273 and g.245248.CDS.1690)

35. palmitoyl-1-acylglycerol-3-phosphate O-acyltransferase, EC 2.3.1.51
   1-hexadecanoyl-sn-glycerol 3-phosphate + Palmitoyl-CoA (n-C16:0CoA) -> Coenzyme A + 1,2-dihexadecanoyl-sn-glycerol 3-phosphate  (cytosol)
   Genes: g.245248.CDS.4345 or g.245248.CDS.3729

36. CDP-diacylglycerol synthetase (n-C16:0), EC 2.7.7.41
   CTP + proton + 1,2-dihexadecanoyl-sn-glycerol 3-phosphate -> CDP-1,2-dihexadecanoylglycerol + Diphosphate  (cytosol)
   Genes: g.245248.CDS.3470

37. CDP-Diacylglycerol pyrophostatase (n-C16:0), EC 3.6.1.26
   CDP-1,2-dihexadecanoylglycerol + Water -> CMP + 2 proton + 1,2-dihexadecanoyl-sn-glycerol 3-phosphate  (cytosol)
   Genes: g.245248.CDS.3427 or g.245248.CDS.127 or g.245248.CDS.3160

38. Phospholipase A1 (phosphatidate, n-C16:0), EC 3.1.1.32
   Water + 1,2-dihexadecanoyl-sn-glycerol 3-phosphate -> 2-hexadecanoyl-sn-glycerol 3-phosphate + Hexadecanoate (n-C16:0)  (cytosol)
   Genes: g.245248.CDS.4078

39. Lysophospholipase L2 (2-acylglycerophosphotidate, n-C16:0), EC 3.1.1.5
   2-hexadecanoyl-sn-glycerol 3-phosphate + Water -> Glycerol 3-phosphate + 2 proton + Hexadecanoate (n-C16:0)  (cytosol)
   Genes: g.245248.CDS.878 or (g.245248.CDS.4155 or g.245248.CDS.4008)

40. glycerol-3-phosphate acyltransferase (C16:1), EC 2.3.1.15
   Glycerol 3-phosphate + cis-hexadec-9-enoyl-[acyl-carrier protein] (n-C16:1) -> 1-hexadec-9-enoyl-sn-glycerol 3-phosphate + acyl carrier protein  (cytosol)
   Genes: g.245248.CDS.3979 or (g.245248.CDS.1690 and g.245248.CDS.3273)

41. 1-hexadec-7-enoyl-sn-glycerol 3-phosphate O-acyltransferase (n-C16:1), EC 2.3.1.51
   1-hexadec-9-enoyl-sn-glycerol 3-phosphate + cis-hexadec-9-enoyl-[acyl-carrier protein] (n-C16:1) -> acyl carrier protein + 1,2-dihexadec-9-enoyl-sn-glycerol 3-phosphate  (cytosol)
   Genes: g.245248.CDS.3729 or g.245248.CDS.4345

42. CDP-diacylglycerol synthetase (n-C16:1), EC 2.7.7.41
   CTP + proton + 1,2-dihexadec-9-enoyl-sn-glycerol 3-phosphate -> CDP-1,2-dihexadec-9-enoylglycerol + Diphosphate  (cytosol)
   Genes: g.245248.CDS.3470

43. CDP-Diacylglycerol pyrophostatase (n-C16:1), EC 3.6.1.26
   CDP-1,2-dihexadec-9-enoylglycerol + Water -> CMP + 2 proton + 1,2-dihexadec-9-enoyl-sn-glycerol 3-phosphate  (cytosol)
   Genes: g.245248.CDS.3427 or g.245248.CDS.127 or g.245248.CDS.3160

44. Phospholipase A1 (phosphatidate, n-C16:1), EC 3.1.1.32
   Water + 1,2-dihexadec-9-enoyl-sn-glycerol 3-phosphate -> 2-hexadec-9-enoyl-sn-glycerol 3-phosphate + Hexadecenoate (n-C16:1)  (cytosol)
   Genes: g.245248.CDS.4078

45. Lysophospholipase L2 (2-acylglycerophosphotidate, n-C16:1), EC 3.1.1.5
   2-hexadec-9-enoyl-sn-glycerol 3-phosphate + Water -> Glycerol 3-phosphate + 2 proton + Hexadecenoate (n-C16:1)  (cytosol)
   Genes: g.245248.CDS.878 or (g.245248.CDS.4155 or g.245248.CDS.4008)

46. glycerol-3-phosphate acyltransferase (C18:0), EC 2.3.1.15
   Glycerol 3-phosphate + Octadecanoyl-ACP (n-C18:0ACP) -> 1-octadecanoyl-sn-glycerol 3-phosphate + acyl carrier protein  (cytosol)
   Genes: g.245248.CDS.3979 or (g.245248.CDS.1690 and g.245248.CDS.3273)

47. stearoyl-1-acylglycerol-3-phosphate O-acyltransferase, EC 2.3.1.51
   1-octadecanoyl-sn-glycerol 3-phosphate + Stearoyl-CoA (n-C18:0CoA) -> Coenzyme A + 1,2-dioctadecanoyl-sn-glycerol 3-phosphate  (cytosol)
   Genes: g.245248.CDS.4345 or g.245248.CDS.3729

48. CDP-diacylglycerol synthetase (n-C18:0), EC 2.7.7.41
   CTP + proton + 1,2-dioctadecanoyl-sn-glycerol 3-phosphate -> CDP-1,2-dioctadecanoylglycerol + Diphosphate  (cytosol)
   Genes: g.245248.CDS.3470

49. CDP-Diacylglycerol pyrophostatase (n-C18:0), EC 3.6.1.26
   CDP-1,2-dioctadecanoylglycerol + Water -> CMP + 2 proton + 1,2-dioctadecanoyl-sn-glycerol 3-phosphate  (cytosol)
   Genes: g.245248.CDS.3160 or g.245248.CDS.127 or g.245248.CDS.3427

50. Phospholipase A1 (phosphatidate, n-C18:0), EC 3.1.1.32
   Water + 1,2-dioctadecanoyl-sn-glycerol 3-phosphate -> 2-octadecanoyl-sn-glycerol 3-phosphate + octadecanoate (n-C18:0)  (cytosol)
   Genes: g.245248.CDS.4078

51. Lysophospholipase L2 (2-acylglycerophosphotidate, n-C18:0), EC 3.1.1.5
   2-octadecanoyl-sn-glycerol 3-phosphate + Water -> Glycerol 3-phosphate + 2 proton + octadecanoate (n-C18:0)  (cytosol)
   Genes: g.245248.CDS.878 or (g.245248.CDS.4008 or g.245248.CDS.4155)

52. glycerol-3-phosphate acyltransferase (C18:1), EC 2.3.1.15
   Glycerol 3-phosphate + cis-octadec-11-enoyl-[acyl-carrier protein] (n-C18:1) -> 1-octadec-11-enoyl-sn-glycerol 3-phosphate + acyl carrier protein  (cytosol)
   Genes: g.245248.CDS.3979 or (g.245248.CDS.1690 and g.245248.CDS.3273)

53. 1-octadec-7-enoyl-sn-glycerol 3-phosphate O-acyltransferase (n-C18:1), EC 2.3.1.51
   1-octadec-11-enoyl-sn-glycerol 3-phosphate + cis-octadec-11-enoyl-[acyl-carrier protein] (n-C18:1) -> acyl carrier protein + 1,2-dioctadec-11-enoyl-sn-glycerol 3-phosphate  (cytosol)
   Genes: g.245248.CDS.4345 or g.245248.CDS.3729

54. CDP-diacylglycerol synthetase (n-C18:1), EC 2.7.7.41
   CTP + proton + 1,2-dioctadec-11-enoyl-sn-glycerol 3-phosphate -> CDP-1,2-dioctadec-11-enoylglycerol + Diphosphate  (cytosol)
   Genes: g.245248.CDS.3470

55. CDP-Diacylglycerol pyrophostatase (n-C18:1), EC 3.6.1.26
   CDP-1,2-dioctadec-11-enoylglycerol + Water -> CMP + 2 proton + 1,2-dioctadec-11-enoyl-sn-glycerol 3-phosphate  (cytosol)
   Genes: g.245248.CDS.3427 or g.245248.CDS.3160 or g.245248.CDS.127

56. Phospholipase A1 (phosphatidate, n-C18:1), EC 3.1.1.32
   Water + 1,2-dioctadec-11-enoyl-sn-glycerol 3-phosphate -> 2-octadec-11-enoyl-sn-glycerol 3-phosphate + octadecenoate (n-C18:1)  (cytosol)
   Genes: g.245248.CDS.4078

57. Lysophospholipase L2 (2-acylglycerophosphotidate, n-C18:1), EC 3.1.1.5
   2-octadec-11-enoyl-sn-glycerol 3-phosphate + Water -> Glycerol 3-phosphate + 2 proton + octadecenoate (n-C18:1)  (cytosol)
   Genes: g.245248.CDS.878 or (g.245248.CDS.4155 or g.245248.CDS.4008)

58. anteisopentadecanoyl-glycerol-3-phosphate O-acyltransferase, EC 2.3.1.15
   fa4coa,Anteiso-C15:0 CoA Anteisopentadecanoyl-CoA + Glycerol 3-phosphate + proton -> 1-anteisopentadecanoyl-sn-glycerol 3-phosphate (12-methyl-tetradecanoyl, anteiso-C15) + Coenzyme A  (cytosol)
   Genes: g.245248.CDS.3979 or (g.245248.CDS.3273 and g.245248.CDS.1690)

59. anteisopentadecanoyl-1-acylglycerol-3-phosphate O-acyltransferase, EC 2.3.1.51
   1-anteisopentadecanoyl-sn-glycerol 3-phosphate (12-methyl-tetradecanoyl, anteiso-C15) + fa4coa,Anteiso-C15:0 CoA Anteisopentadecanoyl-CoA -> Coenzyme A + proton + 1,2-dianteisopentadecanoyl-sn-glycerol 3-phosphate (12-methyl-tetradecanoyl, anteiso-C15)  (cytosol)
   Genes: g.245248.CDS.4345 or g.245248.CDS.3729

60. anteisopentadecanoyl-phosphatidate cytidylyltransferase, EC 2.7.7.41
   CTP + proton + 1,2-dianteisopentadecanoyl-sn-glycerol 3-phosphate (12-methyl-tetradecanoyl, anteiso-C15) -> CDP-1,2-dianteisopentadecanoylglycerol (12-methyl-tetradecanoyl, anteiso-C15) + Diphosphate  (cytosol)
   Genes: g.245248.CDS.3470

61. anteisopentadecanoyl-CDPdiacylglycerolsn-glycerol-3-phosphate 3-phosphatidyltransferase, EC 2.7.8.5
   CDP-1,2-dianteisopentadecanoylglycerol (12-methyl-tetradecanoyl, anteiso-C15) + Glycerol 3-phosphate -> CMP + proton + Phosphatidylglycerophosphate (12-methyl-tetradecanoyl, anteiso-C15)  (cytosol)
   Genes: g.245248.CDS.1085

62. anteisopentadecanoyl-Phosphatidylglycerophosphate phosphohydrolase, EC 3.1.3.27
   Water + Phosphatidylglycerophosphate (12-methyl-tetradecanoyl, anteiso-C15) -> Phosphatidylglycerol (12-methyl-tetradecanoyl, anteiso-C15) + hydrogenphosphate  (cytosol)
   Genes: g.245248.CDS.716 or g.245248.CDS.1672

63. anteisopentadecanoyl-cardiolipin synthase, EC 2.7.8.-
   2 Phosphatidylglycerol (12-methyl-tetradecanoyl, anteiso-C15) <-> cardiolipin (12-methyl-tetradecanoyl, anteiso-C15) + Glycerol  (cytosol)
   Genes: g.245248.CDS.1751 or g.245248.CDS.1630

64. myristoyl-cardiolipin synthase, EC 2.7.8.-
   2 Phosphatidylglycerol (ditetradecanoyl, n-C14:0) <-> cardiolipin (tetratetradecanoyl, n-C14:0) + Glycerol  (cytosol)
   Genes: g.245248.CDS.1751 or g.245248.CDS.1630

65. palmitoyl-cardiolipin synthase, EC 2.7.8.-
   2 Phosphatidylglycerol (dihexadecanoyl, n-C16:0) <-> cardiolipin (tetrahexadecanoyl, n-C16:0) + Glycerol  (cytosol)
   Genes: g.245248.CDS.1630 or g.245248.CDS.1751

66. stearoyl-cardiolipin synthase, EC 2.7.8.-
   2 Phosphatidylglycerol (dioctadecanoyl, n-C18:0) <-> cardiolipin (tetraoctadecanoyl, n-C18:0) + Glycerol  (cytosol)
   Genes: g.245248.CDS.1751 or g.245248.CDS.1630

67. anteisoheptadecanoyl-cardiolipin synthase, EC 2.7.8.-
   2 Phosphatidylglycerol (14-methyl-hexadecanoyl, anteiso-C17) <-> cardiolipin (14-methyl-hexadecanoyl, anteiso-C17) + Glycerol  (cytosol)
   Genes: g.245248.CDS.1630 or g.245248.CDS.1751

68. isotetradecanoyl-cardiolipin synthase, EC 2.7.8.-
   2 Phosphatidylglycerol (12-methyltridecanoyl, iso-C14) <-> cardiolipin (12-methyl-tridecanoyl, iso-C14) + Glycerol  (cytosol)
   Genes: g.245248.CDS.1751 or g.245248.CDS.1630

69. isopentadecanoyl-cardiolipin synthase, EC 2.7.8.-
   2 Phosphatidylglycerol (13-methyltetradecanoyl, iso-C15) <-> cardiolipin (13-methyl-tetradecanoyl, iso-C15) + Glycerol  (cytosol)
   Genes: g.245248.CDS.1630 or g.245248.CDS.1751

70. isohexadecanoyl-cardiolipin synthase, EC 2.7.8.-
   2 Phosphatidylglycerol (14-methylpentadecanoyl, iso-C16) <-> cardiolipin (14-methyl-pentadecanoyl, iso-C16) + Glycerol  (cytosol)
   Genes: g.245248.CDS.1751 or g.245248.CDS.1630

71. isoheptadecanoyl-cardiolipin synthase, EC 2.7.8.-
   2 Phosphatidylglycerol (15-methyl-hexadecanoyl, iso-C17) <-> cardiolipin (15-methyl-hexadecanoyl, iso-C17) + Glycerol  (cytosol)
   Genes: g.245248.CDS.1630 or g.245248.CDS.1751

72. Glycerol dehydrogenase, EC 1.1.1.6
   Glycerol + Nicotinamide adenine dinucleotide -> glycerone + proton + Nicotinamide adenine dinucleotide - reduced  (cytosol)
   Genes: g.245248.CDS.3698 or g.245248.CDS.3698

73. dihydroxyacetone kinase, EC 2.7.1.29
   ATP + glycerone -> ADP + Dihydroxyacetone phosphate + proton  (cytosol)
   Genes: g.245248.CDS.2570 or g.245248.CDS.2662

74. Alkaline Phosphatase, EC 3.1.3.1
   Dihydroxyacetone phosphate + Water -> glycerone + hydrogenphosphate  (cytosol)
   Genes: g.245248.CDS.986 or g.245248.CDS.3021

75. Glycerol-3-Phosphate Dehydrogenase (NAD), EC 1.1.1.94
   Glycerol 3-phosphate + Nicotinamide adenine dinucleotide <-> Dihydroxyacetone phosphate + proton + Nicotinamide adenine dinucleotide - reduced  (cytosol)
   Genes: g.245248.CDS.4157 or g.245248.CDS.4157

76. Glycerol Kinase, EC 2.7.1.30
   ATP + Glycerol -> ADP + Glycerol 3-phosphate + proton  (cytosol)
   Genes: g.245248.CDS.4191

77. anteisoheptadecanoyl-glycerol-3-phosphate O-acyltransferase, EC 2.3.1.15
   fa12coa,Anteiso-C17:0 CoA Anteisoheptadecanoyl-CoA + Glycerol 3-phosphate -> 1-anteisoheptadecanoyl-sn-glycerol 3-phosphate (14-methyl-hexadecanoyl, anteiso-C17) + Coenzyme A  (cytosol)
   Genes: g.245248.CDS.3979 or (g.245248.CDS.1690 and g.245248.CDS.3273)

78. anteisoheptadecanoyl-1-acylglycerol-3-phosphate O-acyltransferase, EC 2.3.1.51
   1-anteisoheptadecanoyl-sn-glycerol 3-phosphate (14-methyl-hexadecanoyl, anteiso-C17) + fa12coa,Anteiso-C17:0 CoA Anteisoheptadecanoyl-CoA -> Coenzyme A + 1,2-dianteisoheptadecanoyl-sn-glycerol 3-phosphate (14-methyl-hexadecanoyl, anteiso-C17)  (cytosol)
   Genes: g.245248.CDS.3729 or g.245248.CDS.4345

79. anteisoheptadecanoyl-phosphatidate cytidylyltransferase, EC 2.7.7.41
   CTP + proton + 1,2-dianteisoheptadecanoyl-sn-glycerol 3-phosphate (14-methyl-hexadecanoyl, anteiso-C17) -> CDP-1,2-dianteisoheptadecanoylglycerol (14-methyl-hexadecanoyl, anteiso-C17) + Diphosphate  (cytosol)
   Genes: g.245248.CDS.3470

80. anteisoheptadecanoyl-CDPdiacylglycerolsn-glycerol-3-phosphate 3-phosphatidyltransferase, EC 2.7.8.5
   CDP-1,2-dianteisoheptadecanoylglycerol (14-methyl-hexadecanoyl, anteiso-C17) + Glycerol 3-phosphate -> CMP + proton + Phosphatidylglycerophosphate (14-methyl-hexadecanoyl, anteiso-C17)  (cytosol)
   Genes: g.245248.CDS.1085

81. anteisoheptadecanoyl-Phosphatidylglycerophosphate phosphohydrolase, EC 3.1.3.27
   Water + Phosphatidylglycerophosphate (14-methyl-hexadecanoyl, anteiso-C17) -> Phosphatidylglycerol (14-methyl-hexadecanoyl, anteiso-C17) + hydrogenphosphate  (cytosol)
   Genes: g.245248.CDS.716 or g.245248.CDS.1672

82. anteisoheptadecanoyl-CDPdiacylglycerol-serine O-phosphatidyltransferase, EC 2.7.8.8
   CDP-1,2-dianteisoheptadecanoylglycerol (14-methyl-hexadecanoyl, anteiso-C17) + L-serine -> CMP + proton + Phosphatidylserine (14-methyl-hexadecanoyl, anteiso-C17)  (cytosol)
   Genes: g.245248.CDS.3098

83. anteisoheptadecanoyl-phosphatidylserine decarboxylase, EC 4.1.1.65
   proton + Phosphatidylserine (14-methyl-hexadecanoyl, anteiso-C17) -> Carbon dioxide + Phosphatidylethanolamine (14-methyl-hexadecanoyl, anteiso-C17)  (cytosol)
   Genes: g.245248.CDS.4503

84. isotetradecanoyl-glycerol-3-phosphate O-acyltransferase, EC 2.3.1.15
   Glycerol 3-phosphate + proton + fa1coa,Iso-C14:0 CoA Isotetradecanoyl-CoA -> 1-isotetradecanoyl-sn-glycerol 3-phosphate (12-methyl-tridecanoyl, iso-C14) + Coenzyme A  (cytosol)
   Genes: g.245248.CDS.3979 or (g.245248.CDS.3273 and g.245248.CDS.1690)

85. isotetradecanoyl-1-acylglycerol-3-phosphate O-acyltransferase, EC 2.3.1.51
   1-isotetradecanoyl-sn-glycerol 3-phosphate (12-methyl-tridecanoyl, iso-C14) + fa1coa,Iso-C14:0 CoA Isotetradecanoyl-CoA -> Coenzyme A + proton + 1,2-diisotetradecanoyl-sn-glycerol 3-phosphate (12-methyl-tridecanoyl, iso-C14)  (cytosol)
   Genes: g.245248.CDS.4345 or g.245248.CDS.3729

86. isotetradecanoyl-phosphatidate cytidylyltransferase, EC 2.7.7.41
   CTP + proton + 1,2-diisotetradecanoyl-sn-glycerol 3-phosphate (12-methyl-tridecanoyl, iso-C14) -> CDP-1,2-diisotetradecanoylglycerol (12-methyl-tridecanoyl, iso-C14) + Diphosphate  (cytosol)
   Genes: g.245248.CDS.3470

87. isotetradecanoyl-CDPdiacylglycerolsn-glycerol-3-phosphate 3-phosphatidyltransferase, EC 2.7.8.5
   CDP-1,2-diisotetradecanoylglycerol (12-methyl-tridecanoyl, iso-C14) + Glycerol 3-phosphate -> CMP + proton + Phosphatidylglycerophosphate (12-methyltridecanoyl, iso-C14)  (cytosol)
   Genes: g.245248.CDS.1085

88. isotetradecanoyl-Phosphatidylglycerophosphate phosphohydrolase, EC 3.1.3.27
   Water + Phosphatidylglycerophosphate (12-methyltridecanoyl, iso-C14) -> Phosphatidylglycerol (12-methyltridecanoyl, iso-C14) + hydrogenphosphate  (cytosol)
   Genes: g.245248.CDS.716 or g.245248.CDS.1672

89. isotetradecanoyl-CDPdiacylglycerol-serine O-phosphatidyltransferase, EC 2.7.8.8
   CDP-1,2-diisotetradecanoylglycerol (12-methyl-tridecanoyl, iso-C14) + L-serine -> CMP + proton + Phosphatidylserine (12-methyl-tridecanoyl, iso-C14)  (cytosol)
   Genes: g.245248.CDS.3098

90. isotetradecanoyl-phosphatidylserine decarboxylase, EC 4.1.1.65
   proton + Phosphatidylserine (12-methyl-tridecanoyl, iso-C14) -> Carbon dioxide + Phosphatidylethanolamine (12-methyl-tridecanoyl, iso-C14)  (cytosol)
   Genes: g.245248.CDS.4503

91. isopentadecanoyl-glycerol-3-phosphate O-acyltransferase, EC 2.3.1.15
   Glycerol 3-phosphate + proton + fa3coa,Iso-C15:0 CoA Isopentadecanoyl-CoA -> 1-isopentadecanoyl-sn-glycerol 3-phosphate (13-methyl-tetradecanoyl, iso-C15) + Coenzyme A  (cytosol)
   Genes: g.245248.CDS.3979 or (g.245248.CDS.1690 and g.245248.CDS.3273)

92. isopentadecanoyl-1-acylglycerol-3-phosphate O-acyltransferase, EC 2.3.1.51
   1-isopentadecanoyl-sn-glycerol 3-phosphate (13-methyl-tetradecanoyl, iso-C15) + fa3coa,Iso-C15:0 CoA Isopentadecanoyl-CoA -> Coenzyme A + proton + 1,2-diisopentadecanoyl-sn-glycerol 3-phosphate (13-methyl-tetradecanoyl, iso-C15)  (cytosol)
   Genes: g.245248.CDS.3729 or g.245248.CDS.4345

93. isopentadecanoyl-phosphatidate cytidylyltransferase, EC 2.7.7.41
   CTP + proton + 1,2-diisopentadecanoyl-sn-glycerol 3-phosphate (13-methyl-tetradecanoyl, iso-C15) -> CDP-1,2-diisopentadecanoylglycerol (13-methyl-tetradecanoyl, iso-C15) + Diphosphate  (cytosol)
   Genes: g.245248.CDS.3470

94. isopentadecanoyl-CDPdiacylglycerolsn-glycerol-3-phosphate 3-phosphatidyltransferase, EC 2.7.8.5
   CDP-1,2-diisopentadecanoylglycerol (13-methyl-tetradecanoyl, iso-C15) + Glycerol 3-phosphate -> CMP + proton + Phosphatidylglycerophosphate (13-methyltetradecanoyl, iso-C15)  (cytosol)
   Genes: g.245248.CDS.1085

95. isopentadecanoyl-Phosphatidylglycerophosphate phosphohydrolase, EC 3.1.3.27
   Water + Phosphatidylglycerophosphate (13-methyltetradecanoyl, iso-C15) -> Phosphatidylglycerol (13-methyltetradecanoyl, iso-C15) + hydrogenphosphate  (cytosol)
   Genes: g.245248.CDS.716 or g.245248.CDS.1672

96. isopentadecanoyl-CDPdiacylglycerol-serine O-phosphatidyltransferase, EC 2.7.8.8
   CDP-1,2-diisopentadecanoylglycerol (13-methyl-tetradecanoyl, iso-C15) + L-serine -> CMP + proton + Phosphatidylserine (13-methyl-tetradecanoyl, iso-C15)  (cytosol)
   Genes: g.245248.CDS.3098

97. isopentadecanoyl-phosphatidylserine decarboxylase, EC 4.1.1.65
   proton + Phosphatidylserine (13-methyl-tetradecanoyl, iso-C15) -> Carbon dioxide + Phosphatidylethanolamine (13-methyl-tetradecanoyl, iso-C15)  (cytosol)
   Genes: g.245248.CDS.4503

98. isohexadecanoyl-glycerol-3-phosphate O-acyltransferase, EC 2.3.1.15
   Glycerol 3-phosphate + proton + fa6coa,Iso-C16:0 CoA Isohexadecanoyl-CoA -> 1-isohexadecanoyl-sn-glycerol 3-phosphate (14-methyl-pentadecanoyl, iso-C16) + Coenzyme A  (cytosol)
   Genes: g.245248.CDS.3979 or (g.245248.CDS.1690 and g.245248.CDS.3273)

99. isohexadecanoyl-1-acylglycerol-3-phosphate O-acyltransferase, EC 2.3.1.51
   1-isohexadecanoyl-sn-glycerol 3-phosphate (14-methyl-pentadecanoyl, iso-C16) + fa6coa,Iso-C16:0 CoA Isohexadecanoyl-CoA -> Coenzyme A + proton + 1,2-diisohexadecanoyl-sn-glycerol 3-phosphate (14-methyl-pentadecanoyl, iso-C16)  (cytosol)
   Genes: g.245248.CDS.3729 or g.245248.CDS.4345

100. isohexadecanoyl-phosphatidate cytidylyltransferase, EC 2.7.7.41
   CTP + proton + 1,2-diisohexadecanoyl-sn-glycerol 3-phosphate (14-methyl-pentadecanoyl, iso-C16) -> CDP-1,2-diisohexadecanoylglycerol (14-methyl-pentadecanoyl, iso-C16) + Diphosphate  (cytosol)
   Genes: g.245248.CDS.3470

101. isohexadecanoyl-CDPdiacylglycerolsn-glycerol-3-phosphate 3-phosphatidyltransferase, EC 2.7.8.5
   CDP-1,2-diisohexadecanoylglycerol (14-methyl-pentadecanoyl, iso-C16) + Glycerol 3-phosphate -> CMP + proton + Phosphatidylglycerophosphate (14-methylpentadecanoyl, iso-C16)  (cytosol)
   Genes: g.245248.CDS.1085

102. isohexadecanoyl-Phosphatidylglycerophosphate phosphohydrolase, EC 3.1.3.27
   Water + Phosphatidylglycerophosphate (14-methylpentadecanoyl, iso-C16) -> Phosphatidylglycerol (14-methylpentadecanoyl, iso-C16) + hydrogenphosphate  (cytosol)
   Genes: g.245248.CDS.716 or g.245248.CDS.1672

103. isohexadecanoyl-CDPdiacylglycerol-serine O-phosphatidyltransferase, EC 2.7.8.8
   CDP-1,2-diisohexadecanoylglycerol (14-methyl-pentadecanoyl, iso-C16) + L-serine -> CMP + proton + Phosphatidylserine (14-methyl-pentadecanoyl, iso-C16)  (cytosol)
   Genes: g.245248.CDS.3098

104. isohexadecanoyl-phosphatidylserine decarboxylase, EC 4.1.1.65
   proton + Phosphatidylserine (14-methyl-pentadecanoyl, iso-C16) -> Carbon dioxide + Phosphatidylethanolamine (14-methyl-pentadecanoyl, iso-C16)  (cytosol)
   Genes: g.245248.CDS.4503

105. isoheptadecanoyl-glycerol-3-phosphate O-acyltransferase, EC 2.3.1.15
   Glycerol 3-phosphate + fa11coa, Iso-C17:0 CoA Isoheptadecanoyl-CoA -> 1-isoheptadecanoyl-sn-glycerol 3-phosphate (15-methyl-hexadecanoyl, iso-C17) + Coenzyme A  (cytosol)
   Genes: g.245248.CDS.3979 or (g.245248.CDS.3273 and g.245248.CDS.1690)

106. isoheptadecanoyl-1-acylglycerol-3-phosphate O-acyltransferase, EC 2.3.1.51
   1-isoheptadecanoyl-sn-glycerol 3-phosphate (15-methyl-hexadecanoyl, iso-C17) + fa11coa, Iso-C17:0 CoA Isoheptadecanoyl-CoA -> Coenzyme A + 1,2-diisoheptadecanoyl-sn-glycerol 3-phosphate (15-methyl-hexadecanoyl, iso-C17)  (cytosol)
   Genes: g.245248.CDS.4345 or g.245248.CDS.3729

107. isoheptadecanoyl-phosphatidate cytidylyltransferase, EC 2.7.7.41
   CTP + proton + 1,2-diisoheptadecanoyl-sn-glycerol 3-phosphate (15-methyl-hexadecanoyl, iso-C17) -> CDP-1,2-diisoheptadecanoylglycerol (15-methyl-hexadecanoyl, iso-C17) + Diphosphate  (cytosol)
   Genes: g.245248.CDS.3470

108. isoheptadecanoyl-CDPdiacylglycerolsn-glycerol-3-phosphate 3-phosphatidyltransferase, EC 2.7.8.5
   CDP-1,2-diisoheptadecanoylglycerol (15-methyl-hexadecanoyl, iso-C17) + Glycerol 3-phosphate -> CMP + proton + Phosphatidylglycerophosphate (15-methyl-hexadecanoyl, iso-C17)  (cytosol)
   Genes: g.245248.CDS.1085

109. isoheptadecanoyl-Phosphatidylglycerophosphate phosphohydrolase, EC 3.1.3.27
   Water + Phosphatidylglycerophosphate (15-methyl-hexadecanoyl, iso-C17) -> Phosphatidylglycerol (15-methyl-hexadecanoyl, iso-C17) + hydrogenphosphate  (cytosol)
   Genes: g.245248.CDS.716 or g.245248.CDS.1672

110. isoheptadecanoyl-CDPdiacylglycerol-serine O-phosphatidyltransferase, EC 2.7.8.8
   CDP-1,2-diisoheptadecanoylglycerol (15-methyl-hexadecanoyl, iso-C17) + L-serine -> CMP + proton + Phosphatidylserine (15-methyl-hexadecanoyl, iso-C17)  (cytosol)
   Genes: g.245248.CDS.3098

111. isoheptadecanoyl-phosphatidylserine decarboxylase, EC 4.1.1.65
   proton + Phosphatidylserine (15-methyl-hexadecanoyl, iso-C17) -> Carbon dioxide + Phosphatidylethanolamine (15-methyl-hexadecanoyl, iso-C17)  (cytosol)
   Genes: g.245248.CDS.4503

112. glycerol-3-phosphate dehydrogenase (NADP), EC 1.1.1.94
   Glycerol 3-phosphate + Nicotinamide adenine dinucleotide phosphate -> Dihydroxyacetone phosphate + proton + Nicotinamide adenine dinucleotide phosphate - reduced  (cytosol)
   Genes: g.245248.CDS.4157 or g.245248.CDS.4157

113. glycerol-3-phosphate dehydrogenase (ubiquinone-8), EC 1.1.99.5
   Glycerol 3-phosphate + Ubiquinone-8 -> Dihydroxyacetone phosphate + Ubiquinol-8  (cytosol)
   Genes: g.245248.CDS.3414 or (g.245248.CDS.4458 and g.245248.CDS.4644)

114. glycerol-3-phosphate dehydrogenase (menaquinone-8), EC 1.1.99.5
   Glycerol 3-phosphate + Menaquinone 8 -> Dihydroxyacetone phosphate + Menaquinol 8  (cytosol)
   Genes: g.245248.CDS.3414 or (g.245248.CDS.4458 and g.245248.CDS.4644)

Subsystem: Glycerophospholipid metabolism